Cofactor and Prosthetic Group Biosynthesis in Trichococcus ilyis
Subsystem of EMBL GEMs Trichococcus ilyis, a genome-scale metabolic model of Trichococcus ilyis. It holds 95 reactions and 74 genes.
The model file names no subsystems; reactions are grouped by the subsystem or pathway that their identifiers have in BiGG, VMH, KEGG or MetaCyc, so a group may be only a fragment of its pathway.

1. Acyl-carrier protein synthase, EC 2.7.8.7
   Apoprotein + Coenzyme A -> Acyl carrier protein + H+ + Adenosine 3',5'-bisphosphate  (cytosol)
   Genes: WP_068621905.1

2. 4-amino-4-deoxychorismate synthase, EC 2.6.1.85
   Chorismate + L-Glutamine -> 4-amino-4-deoxychorismate + L-Glutamate  (cytosol)
   Genes: WP_068622481.1 and WP_084253852.1

3. 4-aminobenzoate synthase, EC 4.1.3.38
   4-amino-4-deoxychorismate -> 4-Aminobenzoate + H+ + Pyruvate  (cytosol)
   Genes: WP_068622425.1 or WP_068623719.1

4. Dihydropteroate synthase, EC 2.5.1.15
   4-Aminobenzoate + 6-hydroxymethyl-dihydropterin pyrophosphate -> Dihydropteroate + Diphosphate  (cytosol)
   Genes: WP_084253765.1

5. Dihydrofolate synthase, EC 6.3.2.17
   ATP + Dihydropteroate + L-Glutamate -> ADP + 7,8-Dihydrofolate + H+ + Phosphate  (cytosol)
   Genes: WP_068623205.1

6. Dihydrofolate reductase, EC 1.5.1.3
   7,8-Dihydrofolate + H+ + Nicotinamide adenine dinucleotide phosphate - reduced <-> Nicotinamide adenine dinucleotide phosphate + 5,6,7,8-Tetrahydrofolate  (cytosol)
   Genes: WP_068620582.1 or WP_068623291.1

7. 1-deoxy-D-xylulose 5-phosphate synthase, EC 2.2.1.7
   Glyceraldehyde 3-phosphate + H+ + Pyruvate -> CO2 + 1-deoxy-D-xylulose 5-phosphate  (cytosol)

8. Pyridoxine 5'-phosphate synthase
   1-deoxy-D-xylulose 5-phosphate + Nicotinamide adenine dinucleotide + O-Phospho-4-hydroxy-L-threonine -> CO2 + H+ + 2 H2O + Nicotinamide adenine dinucleotide - reduced + Pyridoxine 5'-phosphate + Phosphate  (cytosol)
   Genes: WP_068623620.1

9. Pyridoxine 5'-phosphate oxidase, EC 1.4.3.5
   O2 + Pyridoxine 5'-phosphate -> Hydrogen peroxide + Pyridoxal 5'-phosphate  (cytosol)
   Genes: WP_068624373.1

10. Alanine transaminase
   L-Alanine + Pyridoxal 5'-phosphate -> Pyridoxamine 5'-phosphate + Pyruvate  (cytosol)

11. Hypothetical enyme, EC 3.1.3.74
   H2O + Pyridoxamine 5'-phosphate -> Phosphate + Pyridoxamine  (cytosol)
   Genes: WP_068621947.1

12. Pyridoxamine kinase, EC 2.7.1.35
   ATP + Pyridoxamine -> ADP + H+ + Pyridoxamine 5'-phosphate  (cytosol)

13. Pyridoxamine 5'-phosphate oxidase, EC 1.4.3.5
   H2O + O2 + Pyridoxamine 5'-phosphate -> Hydrogen peroxide + Ammonium + Pyridoxal 5'-phosphate  (cytosol)
   Genes: WP_068624373.1

14. Glutamyl-tRNA synthetase, EC 6.1.1.24
   ATP + L-Glutamate + TRNA (Glu) -> AMP + L-Glutamyl-tRNA(Glu) + Diphosphate  (cytosol)
   Genes: WP_068622819.1

15. Glutamyl-tRNA reductase, EC 1.2.1.70
   L-Glutamyl-tRNA(Glu) + H+ + Nicotinamide adenine dinucleotide phosphate - reduced -> L-Glutamate 1-semialdehyde + Nicotinamide adenine dinucleotide phosphate + TRNA (Glu)  (cytosol)

16. Glutamate-1-semialdehyde aminotransferase, EC 5.4.3.8
   L-Glutamate 1-semialdehyde <-> 5-Amino-4-oxopentanoate  (cytosol)

17. Porphobilinogen synthase, EC 4.2.1.24
   2 5-Amino-4-oxopentanoate -> H+ + 2 H2O + Porphobilinogen  (cytosol)

18. Hydroxymethylbilane synthase, EC 4.3.1.8
   H2O + 4 Porphobilinogen -> Hydroxymethylbilane + 4 Ammonium  (cytosol)
   Genes: WP_068620373.1

19. Uroporphyrinogen-III synthase, EC 4.2.1.75
   Hydroxymethylbilane -> H2O + Uroporphyrinogen III  (cytosol)
   Genes: WP_068620371.1 or WP_068620374.1

20. Uroporphyrinogen methyltransferase, EC 2.1.1.107
   2 S-Adenosyl-L-methionine + Uroporphyrinogen III -> 2 S-Adenosyl-L-homocysteine + Dihydrosirohydrochlorin + H+  (cytosol)
   Genes: WP_068620371.1

21. Sirohydrochlorin dehydrogenase (NAD), EC 1.3.1.76
   Dihydrosirohydrochlorin + Nicotinamide adenine dinucleotide -> H+ + Nicotinamide adenine dinucleotide - reduced + Sirohydrochlorin  (cytosol)
   Genes: WP_068620368.1 or WP_068620371.1

22. Sirohydrochlorin ferrochelatase, EC 4.99.1.4
   Fe2+ + Sirohydrochlorin -> 3 H+ + Siroheme  (cytosol)
   Genes: WP_068620368.1 or WP_068620371.1

23. O-Phospho-4-hydroxy-L-threonine:2-oxoglutarate aminotransferase, EC 2.6.1.52
   L-Glutamate + 2-Oxo-3-hydroxy-4-phosphobutanoate <-> 2-Oxoglutarate + O-Phospho-4-hydroxy-L-threonine  (cytosol)
   Genes: WP_068623114.1

24. 4-Hydroxy-L-threonine synthase, EC 4.2.3.1
   H2O + O-Phospho-4-hydroxy-L-threonine -> 4-Hydroxy-L-threonine + Phosphate  (cytosol)
   Genes: WP_068621487.1

25. 4-Hydroxy-L-threonine kinase, EC 2.7.1
   4-Hydroxy-L-threonine + ATP -> ADP + H+ + O-Phospho-4-hydroxy-L-threonine  (cytosol)

26. Aspartate 1-decarboxylase, EC 4.1.1.15
   L-Aspartate + H+ -> Beta-Alanine + CO2  (cytosol)
   Genes: WP_068623690.1

27. Pantothenate synthase, EC 6.3.2.1
   Beta-Alanine + ATP + (R)-Pantoate -> AMP + H+ + (R)-Pantothenate + Diphosphate  (cytosol)
   Genes: WP_068623693.1

28. Pantothenate kinase, EC 2.7.1.33
   ATP + (R)-Pantothenate -> D-4'-Phosphopantothenate + ADP + H+  (cytosol)
   Genes: WP_068620400.1 or WP_068621313.1

29. Phosphopantothenate-cysteine ligase, EC 6.3.2.5
   D-4'-Phosphopantothenate + CTP + L-Cysteine -> N-((R)-4-Phosphopantothenoyl)-L-cysteine + CMP + H+ + Diphosphate  (cytosol)
   Genes: WP_068620434.1

30. Phosphopantothenoylcysteine decarboxylase, EC 4.1.1.36
   N-((R)-4-Phosphopantothenoyl)-L-cysteine + H+ -> CO2 + Pantetheine 4'-phosphate  (cytosol)
   Genes: WP_068620434.1

31. Pantetheine-phosphate adenylyltransferase, EC 2.7.7.3
   ATP + H+ + Pantetheine 4'-phosphate -> Dephospho-CoA + Diphosphate  (cytosol)
   Genes: WP_068623639.1

32. Dephospho-CoA kinase, EC 2.7.1.24
   ATP + Dephospho-CoA -> ADP + Coenzyme A + H+  (cytosol)
   Genes: WP_068621214.1

33. Biotin synthase, EC 2.8.1.6
   Dethiobiotin + 2 Sulfur <-> Biotin + Hydrogen sulfide  (cytosol)

34. 3,4-Dihydroxy-2-butanone-4-phosphate synthase, EC 4.1.99.12
   D-Ribulose 5-phosphate -> 3,4-dihydroxy-2-butanone 4-phosphate + Formate + H+  (cytosol)
   Genes: WP_068624031.1

35. Riboflavin synthase, EC 2.5.1.78
   4-(1-D-Ribitylamino)-5-aminouracil + 3,4-dihydroxy-2-butanone 4-phosphate -> 6,7-Dimethyl-8-(1-D-ribityl)lumazine + 2 H2O + Phosphate  (cytosol)
   Genes: WP_068624029.1 or (WP_068624029.1 and WP_068624033.1)

36. Riboflavin synthase, EC 2.5.1.9
   2 6,7-Dimethyl-8-(1-D-ribityl)lumazine -> 4-(1-D-Ribitylamino)-5-aminouracil + Riboflavin  (cytosol)
   Genes: WP_068624029.1 or WP_068624033.1 or (WP_068624029.1 and WP_068624033.1)

37. Riboflavin kinase, EC 2.7.1.26
   ATP + Riboflavin -> ADP + FMN + H+  (cytosol)
   Genes: WP_068620606.1 or WP_068620835.1

38. FMN adenylyltransferase, EC 2.7.7.2
   ATP + FMN + H+ -> Flavin adenine dinucleotide oxidized + Diphosphate  (cytosol)
   Genes: WP_068620606.1

39. FMN reductase, EC 1.5.1.42
   FMN + H+ + Nicotinamide adenine dinucleotide - reduced -> Reduced FMN + Nicotinamide adenine dinucleotide  (cytosol)
   Genes: WP_068621436.1 or WP_068623324.1

40. FMN reductase, EC 1.5.1.39
   FMN + H+ + Nicotinamide adenine dinucleotide phosphate - reduced -> Reduced FMN + Nicotinamide adenine dinucleotide phosphate  (cytosol)
   Genes: WP_068621436.1

41. Erythrose 4-phosphate dehydrogenase, EC 1.2.1.72
   D-Erythrose 4-phosphate + H2O + Nicotinamide adenine dinucleotide <-> 4-Phospho-D-erythronate + 2 H+ + Nicotinamide adenine dinucleotide - reduced  (cytosol)

42. Erythronate 4-phosphate (4per) dehydrogenase, EC 1.1.1.290
   4-Phospho-D-erythronate + Nicotinamide adenine dinucleotide <-> H+ + Nicotinamide adenine dinucleotide - reduced + 2-Oxo-3-hydroxy-4-phosphobutanoate  (cytosol)

43. Fe(III) reduction
   Flavin adenine dinucleotide reduced + 2 Fe3+ -> Flavin adenine dinucleotide oxidized + 2 Fe2+ + 2 H+  (cytosol)

44. ISC [2Fe-2S] Synthesis II
   Flavin adenine dinucleotide reduced + 2 Fe2+ + 2 IscS with bound sulfur + IscU with bound [2Fe-2S] cluster -> Flavin adenine dinucleotide oxidized + 6 H+ + 2 IscS sulfur acceptor protein + IscU with two bound [2Fe-2S] clusters  (cytosol)

45. ISC Cysteine desulfuration
   L-Cysteine + IscS sulfur acceptor protein -> L-Alanine + IscS with bound sulfur  (cytosol)
   Genes: WP_068623209.1 or WP_068623744.1

46. ISC [2Fe-2S] regeneration
   [2Fe-1S] desulfurated iron-sulfur cluster + IscS with bound sulfur + IscU scaffold protein -> 4 H+ + IscS sulfur acceptor protein + IscU with bound [2Fe-2S] cluster  (cytosol)
   Genes: WP_068622176.1 and WP_068623209.1

47. ISC [4Fe-4S] Reduction
   Flavin adenine dinucleotide reduced + 2 H+ + IscU with two bound [2Fe-2S] clusters -> Flavin adenine dinucleotide oxidized + IscU with bound [4Fe-4S] cluster  (cytosol)
   Genes: WP_068622176.1

48. ISC [4Fe-4S] Transfer
   4 H+ + IscU with bound [4Fe-4S] cluster -> [4Fe-4S] iron-sulfur cluster + IscU scaffold protein  (cytosol)

49. Lipoate synthase
   [4Fe-4S] iron-sulfur cluster + 2 S-Adenosyl-L-methionine + H+ + Nicotinamide adenine dinucleotide + Octanoate (protein bound) -> [2Fe-2S] iron-sulfur cluster + 2 5'-Deoxyadenosine + 2 Fe2+ + Lipoate (protein bound) + 2 L-Methionine + Nicotinamide adenine dinucleotide - reduced  (cytosol)
   Genes: WP_068624836.1

50. Biotin synthase
   [2Fe-2S] iron-sulfur cluster + S-Adenosyl-L-methionine + Dethiobiotin -> [2Fe-1S] desulfurated iron-sulfur cluster + Biotin + 5'-Deoxyadenosine + H+ + L-Methionine  (cytosol)
   Genes: WP_068622704.1

51. 5'-deoxyadenosine nuclosidase
   5'-Deoxyadenosine + H2O -> 5'-deoxyribose + Adenine  (cytosol)

52. GDP diphosphokinase, EC 2.7.6.5
   ATP + GDP -> AMP + H+ + Guanosine 3',5'-bis(diphosphate)  (cytosol)
   Genes: WP_068621965.1

53. Guanosine-3',5'-bis(diphosphate) 3'-diphosphatase, EC 3.1.7.2
   H2O + Guanosine 3',5'-bis(diphosphate) -> GDP + Diphosphate  (cytosol)
   Genes: WP_068621965.1

54. Glutathione oxidoreductase, EC 1.8.1.7
   Oxidized glutathione + H+ + Nicotinamide adenine dinucleotide phosphate - reduced <-> 2 Reduced glutathione + Nicotinamide adenine dinucleotide phosphate  (cytosol)
   Genes: WP_068621045.1

55. Formaldehyde glutathione ligase (spontaneous), EC 4.4.1.22
   Formaldehyde + Reduced glutathione <-> Hydroxymethylglutathione  (cytosol)
   Genes: none (spontaneous)

56. Formaldehyde dehydrogenase, EC 1.1.1, 1.1.1.284
   Hydroxymethylglutathione + Nicotinamide adenine dinucleotide <-> S-Formylglutathione + H+ + Nicotinamide adenine dinucleotide - reduced  (cytosol)
   Genes: WP_068623607.1

57. S-Formylglutathione hydralase, EC 3.1.2.12
   S-Formylglutathione + H2O -> Formate + Reduced glutathione + H+  (cytosol)
   Genes: WP_068623605.1

58. GTP cyclohydrolase I, EC 3.5.4.16
   GTP + H2O -> 2-Amino-4-hydroxy-6-(erythro-1,2,3-trihydroxypropyl)dihydropteridine triphosphate + Formate + H+  (cytosol)
   Genes: WP_068621224.1 or WP_068621984.1 or WP_068624501.1

59. Dihydroneopterin triphosphate pyrophosphatase, EC 3.6.1.67
   2-Amino-4-hydroxy-6-(erythro-1,2,3-trihydroxypropyl)dihydropteridine triphosphate + H2O -> Dihydroneopterin monophosphate + H+ + Diphosphate  (cytosol)
   Genes: WP_068620657.1 or WP_068621522.1 or WP_068622077.1

60. Dihydroneopterin monophosphate dephosphorylase, EC 3.6.1.-
   Dihydroneopterin monophosphate + H2O -> Dihydroneopterin + Phosphate  (cytosol)
   Genes: WP_068620657.1 or WP_068621522.1

61. Dihydroneopterin aldolase reversible, EC 4.1.2.25
   Dihydroneopterin <-> 6-hydroxymethyl dihydropterin + Glycolaldehyde  (cytosol)

62. 6-hydroxymethyl-dihydropterin pyrophosphokinase, EC 2.7.6.3
   6-hydroxymethyl dihydropterin + ATP -> 6-hydroxymethyl-dihydropterin pyrophosphate + AMP + H+  (cytosol)
   Genes: WP_068621229.1

63. GTP cyclohydrolase II (25drapp), EC 3.5.4.25
   GTP + 3 H2O -> 2,5-Diamino-6-(ribosylamino)-4-(3H)-pyrimidinone 5'-phosphate + Formate + 2 H+ + Diphosphate  (cytosol)
   Genes: WP_068624031.1

64. Diaminohydroxyphosphoribosylaminopryrimidine deaminase (25drapp), EC 3.5.4.26
   2,5-Diamino-6-(ribosylamino)-4-(3H)-pyrimidinone 5'-phosphate + H+ + H2O -> 5-Amino-6-(5'-phosphoribosylamino)uracil + Ammonium  (cytosol)
   Genes: WP_068624035.1

65. 5-amino-6-(5-phosphoribosylamino)uracil reductase, EC 1.1.1.193
   5-Amino-6-(5'-phosphoribosylamino)uracil + H+ + Nicotinamide adenine dinucleotide phosphate - reduced -> 5-Amino-6-(5'-phosphoribitylamino)uracil + Nicotinamide adenine dinucleotide phosphate  (cytosol)
   Genes: WP_068624035.1

66. Pyrimidine phosphatase, EC 3.1.3.-
   5-Amino-6-(5'-phosphoribitylamino)uracil + H2O -> 4-(1-D-Ribitylamino)-5-aminouracil + Phosphate  (cytosol)

67. GTP diphosphokinase, EC 2.7.6.5
   ATP + GTP -> AMP + Guanosine 3'-diphosphate 5'-triphosphate + H+  (cytosol)
   Genes: WP_068621965.1 or WP_068622871.1 or WP_068623265.1

68. Guanosine 3'-diphosphate 5'-triphosphate 3'-diphosphatase, EC 3.1.7.2
   Guanosine 3'-diphosphate 5'-triphosphate + H2O -> GTP + Diphosphate  (cytosol)
   Genes: WP_068621965.1

69. Hydroxyethylthiazole kinase, EC 2.7.1.50
   4-Methyl-5-(2-hydroxyethyl)-thiazole + ATP -> 4-Methyl-5-(2-phosphoethyl)-thiazole + ADP + H+  (cytosol)
   Genes: WP_068621115.1

70. Thiamine-phosphate diphosphorylase, EC 2.5.1.3
   2-Methyl-4-amino-5-hydroxymethylpyrimidine diphosphate + 4-Methyl-5-(2-phosphoethyl)-thiazole + H+ -> Diphosphate + Thiamin monophosphate  (cytosol)
   Genes: WP_068621117.1 or WP_068621121.1

71. Thiamine-phosphate kinase, EC 2.7.4.16
   ATP + Thiamin monophosphate -> ADP + Thiamine diphosphate  (cytosol)

72. Thiamin pyrophosphatase, EC 3.6.1.15
   H2O + Thiamine diphosphate -> H+ + Phosphate + Thiamin monophosphate  (cytosol)
   Genes: WP_068621522.1

73. Acidphosphatase, EC 3.1.3.2
   2 H2O + Thiamine diphosphate -> H+ + 2 Phosphate + Thiamin  (cytosol)

74. Hydroxymethylpyrimidine kinase (ATP), EC 2.7.1.49
   4-Amino-5-hydroxymethyl-2-methylpyrimidine + ATP -> 4-Amino-2-methyl-5-phosphomethylpyrimidine + ADP + H+  (cytosol)
   Genes: WP_068621121.1

75. Phosphomethylpyrimidine kinase, EC 2.7.4.7
   4-Amino-2-methyl-5-phosphomethylpyrimidine + ATP -> 2-Methyl-4-amino-5-hydroxymethylpyrimidine diphosphate + ADP  (cytosol)
   Genes: WP_068621121.1

76. 2-Methyl-4-amino-5-hydroxymethylpyrimidine diphosphatase
   2-Methyl-4-amino-5-hydroxymethylpyrimidine diphosphate + H2O -> 4-Amino-2-methyl-5-phosphomethylpyrimidine + H+ + Phosphate  (cytosol)
   Genes: WP_068621522.1 or WP_068624916.1

77. Isopentenyl-diphosphate D-isomerase, EC 5.3.3.2
   Isopentenyl diphosphate <-> Dimethylallyl diphosphate  (cytosol)
   Genes: WP_068621320.1

78. Dimethylallyltranstransferase, EC 2.5.1.1
   Dimethylallyl diphosphate + Isopentenyl diphosphate -> Geranyl diphosphate + Diphosphate  (cytosol)
   Genes: WP_084253896.1

79. Geranyltranstransferase, EC 2.5.1.10
   Geranyl diphosphate + Isopentenyl diphosphate -> Farnesyl diphosphate + Diphosphate  (cytosol)
   Genes: WP_084253896.1

80. Octaprenyl pyrophosphate synthase, EC 2.5.1.90
   Farnesyl diphosphate + 5 Isopentenyl diphosphate -> All-trans-Octaprenyl diphosphate + 5 Diphosphate  (cytosol)

81. 1,4-dihydroxy-2-naphthoate octaprenyltransferase
   1,4-Dihydroxy-2-naphthoate + All-trans-Octaprenyl diphosphate -> 2-Demethylmenaquinone 8 + CO2 + H+ + Diphosphate  (cytosol)
   Genes: WP_068622780.1

82. S-adenosylmethione:2-demethylmenaquinone methyltransferase
   2-Demethylmenaquinone 8 + S-Adenosyl-L-methionine -> S-Adenosyl-L-homocysteine + H+ + Menaquinone 8  (cytosol)
   Genes: WP_084253907.1

83. L-aspartate oxidase
   L-Aspartate + Menaquinone 8 -> H+ + Iminoaspartate + Menaquinol 8  (cytosol)

84. Quinolinate synthase, EC 2.5.1.72
   Dihydroxyacetone phosphate + Iminoaspartate -> 2 H2O + Phosphate + Quinolinate  (cytosol)
   Genes: WP_068623310.1

85. Nicotinate-nucleotide diphosphorylase (carboxylating), EC 2.4.2.19
   2 H+ + 5-Phospho-alpha-D-ribose 1-diphosphate + Quinolinate -> CO2 + Nicotinate D-ribonucleotide + Diphosphate  (cytosol)
   Genes: WP_068623312.1

86. 3-methyl-2-oxobutanoate hydroxymethyltransferase, EC 2.1.2.11
   3-Methyl-2-oxobutanoate + H2O + 5,10-Methylenetetrahydrofolate -> 2-Dehydropantoate + 5,6,7,8-Tetrahydrofolate  (cytosol)
   Genes: WP_068623695.1

87. 2-dehydropantoate 2-reductase, EC 1.1.1.169
   2-Dehydropantoate + H+ + Nicotinamide adenine dinucleotide phosphate - reduced -> Nicotinamide adenine dinucleotide phosphate + (R)-Pantoate  (cytosol)
   Genes: WP_068624209.1

88. NAD diphosphatase, EC 3.6.1.9
   H2O + Nicotinamide adenine dinucleotide -> AMP + 2 H+ + NMN  (cytosol)
   Genes: WP_068620987.1 or WP_068621470.1

89. Nicotinamide-nucleotide adenylyltransferase, EC 2.7.7.18
   ATP + H+ + NMN -> Nicotinamide adenine dinucleotide + Diphosphate  (cytosol)
   Genes: WP_068620376.1 or WP_068623280.1

90. NAD kinase, EC 2.7.1.23
   ATP + Nicotinamide adenine dinucleotide -> ADP + H+ + Nicotinamide adenine dinucleotide phosphate  (cytosol)
   Genes: WP_068623264.1

91. NADP phosphatase, EC 3.1.3.-
   H2O + Nicotinamide adenine dinucleotide phosphate -> Nicotinamide adenine dinucleotide + Phosphate  (cytosol)

92. NAD synthase (nh3), EC 6.3.1.5
   ATP + Deamino-NAD+ + Ammonium -> AMP + H+ + Nicotinamide adenine dinucleotide + Diphosphate  (cytosol)
   Genes: WP_068620770.1 or WP_068620863.1 or WP_068624605.1

93. Nicotinamidase, EC 3.5.1.19
   H2O + Nicotinamide -> Nicotinate + Ammonium  (cytosol)
   Genes: WP_068623216.1

94. Naphthoate synthase, EC 4.1.3.36
   O-Succinylbenzoyl-CoA -> Coenzyme A + 1,4-Dihydroxy-2-naphthoate  (cytosol)

95. Octanoate non-lipoylated apo domain ligase
   ATP + H+ + Octanoate (n-C8:0) -> AMP + Octanoate (protein bound) + Diphosphate  (cytosol)
   Genes: WP_068621243.1